A KEGG organism pathway
Organism: Brevibacterium linens BS258 (Prokaryotes > Bacteria > Actinomycetota > Brevibacterium)
Projected from a reference pathway through KEGG orthologs, so not all of it need apply to this organism.

Interactions and regulation (reference wiring, genes placed by orthology):
  A2T55_13130 [nagZ] indirectly inhibits A2T55_10535 [blaI].
  A2T55_10535 [blaI] represses expression of A2T55_13670 [penP]/A2T55_15095 [penP].
  A2T55_13670 [penP]/A2T55_15095 [penP] inhibits beta-Lactam antibiotics.
  beta-Lactam antibiotics inhibits A2T55_10665 [ftsI].
  beta-Lactam antibiotics activates A2T55_10540 [blaR1].
  A2T55_10540 [blaR1] inhibits A2T55_10535 [blaI].

Genes:
  A2T55_13130: glycosyl hydrolase [K01207; EC 3.2.1.52]
  A2T55_10540: peptidase M56 [K02172]
  A2T55_10535: transcriptional regulator [K02171]
  A2T55_13670: class A beta-lactamase [K17836; EC 3.5.2.6]
  A2T55_15095: serine hydrolase [K17836; EC 3.5.2.6]
  A2T55_10665: peptidoglycan glycosyltransferase [K03587; EC 3.4.16.4]

Name of this pathway: beta-Lactam resistance - Brevibacterium linens BS258
KEGG pathway bly01501
Class: Human Diseases > Drug resistance: antimicrobial

Modules complete in this genome:
  beta-Lactam resistance, Bla system (M00627)
